A KEGG organism pathway
Organism: Cercocebus atys (sooty mangabey) (Eukaryotes > Animals > Mammals > Primates)
Projected from a reference pathway through KEGG orthologs, so not all of it need apply to this organism.

Interactions and regulation (reference wiring, genes placed by orthology)
* BRAF activates MAP2K1/MAP2K2 by phosphorylation.
* MAP2K1/MAP2K2 activates MAPK1/MAPK3 by phosphorylation.
* MAPK1/MAPK3 induces expression of CCND1 and CDK4.
* EGF group (EGF, FGF1, FGF2, FGF5, FGF3, FGF4, FGF17, FGF18, FGF8, FGF16, FGF10, FGF7, FGF22, FGF9, FGF20, FGF19, FGF21, FGF23, PDGFA, PDGFB, PDGFD, PDGFC, IGF1, HGF) activates EGFR group (EGFR, FGFR1, PDGFRA, IGF1R, PDGFRB, MET).
* EGFR group activates HRAS/KRAS/NRAS.
* HRAS/KRAS/NRAS activates BRAF/RAF1/ARAF and PIK3CD group (PIK3CD, PIK3CB, PIK3CA, PIK3R2, PIK3R3, PIK3R1).
* PIK3CD group activates AKT3/AKT1/AKT2 via Phosphatidylinositol-3,4,5-trisphosphate.
* AKT3/AKT1/AKT2 inhibits BAD.
* BRAF/RAF1/ARAF activates MAP2K1/MAP2K2 by phosphorylation.
* PTEN has lost its interaction with Phosphatidylinositol-3,4,5-trisphosphate.
* 105591311 [CDKN2A]/105591312 [CDKN2A] has lost its interaction with MDM2.
* MDM2 inhibits TP53.
* TP53 induces expression of CDKN1A.
* CDKN1A inhibits the complex of CDK4/CDK6 + CCND1.
* The complex of CDK4/CDK6 + CCND1 phosphorylates RB1.
* NRAS activates BRAF/RAF1/ARAF and PIK3CD group.
* 105591311 [CDKN2A]/105591312 [CDKN2A] has lost its interaction with the complex of CDK4/CDK6 + CCND1.
* TP53 has lost its interaction with CDKN1A, GADD45G/GADD45B/GADD45A, BAX, BAK1, DDB2 and POLK.
* E2F1/E2F2/E2F3 dissociates from RB1.

Genes
* PIK3CD (105580892): phosphatidylinositol 4,5-bisphosphate 3-kinase catalytic subunit delta isoform isoform X1 [K00922; EC 2.7.1.153]
* PIK3CB (105586383): phosphatidylinositol 4,5-bisphosphate 3-kinase catalytic subunit beta isoform isoform X1 [K00922; EC 2.7.1.153]
* PIK3CA (105597716): LOW QUALITY PROTEIN: phosphatidylinositol 4,5-bisphosphate 3-kinase catalytic subunit alpha isoform [K00922; EC 2.7.1.153]
* PTEN (105587171): phosphatidylinositol 3,4,5-trisphosphate 3-phosphatase and dual-specificity protein phosphatase PTEN isoform X1 [K01110; EC 3.1.3.16, 3.1.3.48, 3.1.3.67]
* CDK4 (105587240): cyclin-dependent kinase 4 isoform X1 [K02089; EC 2.7.11.22]
* CDK6 (105573059): cyclin-dependent kinase 6 isoform X1 [K02091; EC 2.7.11.22]
* BAD (105577493): bcl2-associated agonist of cell death [K02158]
* BAX (105595265): apoptosis regulator BAX isoform X1 [K02159]
* PIK3R2 (105571321): phosphatidylinositol 3-kinase regulatory subunit beta [K02649]
* PIK3R3 (105594576): phosphatidylinositol 3-kinase regulatory subunit gamma isoform X1 [K02649]
* PIK3R1 (105599262): phosphatidylinositol 3-kinase regulatory subunit alpha isoform X1 [K02649]
* HRAS (105577198): GTPase HRas isoform X1 [K02833]
* POLK (105599284): DNA polymerase kappa [K03511; EC 2.7.7.7]
* EGF (105571434): pro-epidermal growth factor isoform X1 [K04357]
* FGF5 (105576825): fibroblast growth factor 5 isoform X1 [K04358]
* FGF3 (105577303): fibroblast growth factor 3 [K04358]
* FGF4 (105577304): fibroblast growth factor 4 [K04358]
* FGF17 (105579245): fibroblast growth factor 17 isoform X1 [K04358]
* FGF18 (105581649): fibroblast growth factor 18 isoform X1 [K04358]
* FGF8 (105581863): fibroblast growth factor 8 isoform X1 [K04358]
* FGF16 (105581939): fibroblast growth factor 16 [K04358]
* FGF10 (105583515): fibroblast growth factor 10 [K04358]
* FGF7 (105588213): fibroblast growth factor 7 [K04358]
* FGF22 (105591678): fibroblast growth factor 22 isoform X1 [K04358]
* FGF9 (105591918): fibroblast growth factor 9 [K04358]
* FGF20 (105601381): fibroblast growth factor 20 [K04358]
* PDGFA (105571784): platelet-derived growth factor subunit A isoform X1 [K04359]
* EGFR (105588269): epidermal growth factor receptor isoform X1 [K04361; EC 2.7.10.1]
* FGFR1 (105590801): fibroblast growth factor receptor 1 isoform X1 [K04362; EC 2.7.10.1]
* PDGFRA (105592013): LOW QUALITY PROTEIN: platelet-derived growth factor receptor alpha [K04363; EC 2.7.10.1]
* BRAF (105589671): serine/threonine-protein kinase B-raf isoform X1 [K04365; EC 2.7.11.1]
* RAF1 (105585803): RAF proto-oncogene serine/threonine-protein kinase isoform X1 [K04366; EC 2.7.11.1]
* MAP2K1 (105601165): dual specificity mitogen-activated protein kinase kinase 1 [K04368; EC 2.7.12.2]
* MAP2K2 (105591800): dual specificity mitogen-activated protein kinase kinase 2 isoform X1 [K04369; EC 2.7.12.2]
* MAPK1 (105598233): mitogen-activated protein kinase 1 [K04371; EC 2.7.11.24]
* MAPK3 (105598850): mitogen-activated protein kinase 3 [K04371; EC 2.7.11.24]
* GADD45G (105584287): growth arrest and DNA damage-inducible protein GADD45 gamma [K04402]
* GADD45B (105591754): growth arrest and DNA damage-inducible protein GADD45 beta [K04402]
* GADD45A (105595891): growth arrest and DNA damage-inducible protein GADD45 alpha [K04402]
* TP53 (105582225): cellular tumor antigen p53 isoform X1 [K04451]
* AKT3 (105574942): RAC-gamma serine/threonine-protein kinase isoform X1 [K04456; EC 2.7.11.1]
* AKT1 (105596769): RAC-alpha serine/threonine-protein kinase isoform X1 [K04456; EC 2.7.11.1]
* AKT2 (105597977): RAC-beta serine/threonine-protein kinase isoform X1 [K04456; EC 2.7.11.1]
* CCND1 (105577306): G1/S-specific cyclin-D1 [K04503]
* IGF1R (105594004): insulin-like growth factor 1 receptor isoform X1 [K05087; EC 2.7.10.1]
* PDGFRB (105589876): platelet-derived growth factor receptor beta isoform X1 [K05089; EC 2.7.10.1]
* MET (105598476): hepatocyte growth factor receptor isoform X1 [K05099; EC 2.7.10.1]
* PDGFD (105588762): platelet-derived growth factor D isoform X1 [K05450]
* PDGFC (105597890): platelet-derived growth factor C isoform X1 [K05450]
* IGF1 (105573305): insulin-like growth factor I isoform X1 [K05459]
* HGF (105583213): hepatocyte growth factor isoform X1 [K05460]
* CDH1 (105582144): cadherin-1 [K05689]
* RB1 (105587764): retinoblastoma-associated protein [K06618]
* E2F3 (105572601): transcription factor E2F3 [K06620]
* 105591311: cyclin-dependent kinase inhibitor 2A [K06621]
* 105591312: cyclin-dependent kinase inhibitor 2A [K06621]
* CDKN1A (105592567): cyclin-dependent kinase inhibitor 1 [K06625]
* MDM2 (105600499): E3 ubiquitin-protein ligase Mdm2 isoform X1 [K06643; EC 2.3.2.27]
* KRAS (105585038): GTPase KRas isoform X1 [K07827]
* NRAS (105596344): GTPase NRas isoform X1 [K07828]
* ARAF (105590503): serine/threonine-protein kinase A-Raf [K08845; EC 2.7.11.1]
* E2F2 (105594999): transcription factor E2F2 [K09389]
* MITF (105585681): microphthalmia-associated transcription factor isoform X1 [K09455]
* DDB2 (105592813): DNA damage-binding protein 2 isoform X1 [K10140]
* BAK1 (105593255): bcl-2 homologous antagonist/killer isoform X1 [K14021]
* PDGFB (105572960): platelet-derived growth factor subunit B isoform X1 [K17386]
* E2F1 (105582282): transcription factor E2F1 [K17454]
* FGF1 (105599949): fibroblast growth factor 1 isoform X1 [K18496]
* FGF2 (105595795): fibroblast growth factor 2 [K18497]
* FGF23 (105582993): fibroblast growth factor 23 [K22428]
* FGF21 (105595256): fibroblast growth factor 21 [K22429]
* FGF19 (105577305): fibroblast growth factor 19 [K22603]

The pathway described above: Melanoma - Cercocebus atys (sooty mangabey)
KEGG pathway caty05218
Class: Human Diseases > Cancer: specific types
